Pathway: alpha-Linolenic acid metabolism - Halopseudomonas phragmitis
KEGG pathway ppha00592
Organism: Halopseudomonas phragmitis (Prokaryotes > Bacteria > other Gammaproteobacteria > Halopseudomonas)
Projected from a reference pathway through KEGG orthologs, so not all of it need apply to this organism.
Only part of this genome's gene assignments is listed here.
Class: Metabolism > Lipid metabolism

## Reactions
3-Oxo-OPC8-CoA => OPC6-CoA. OPC6-CoA + Acetyl-CoA <=> CoA + 3-Oxo-OPC8-CoA (R07891, EC 2.3.1.16). Catalysed by acetyl-CoA acyltransferase: BVH74_12895.
3-Oxo-OPC6-CoA => OPC4-CoA. OPC4-CoA + Acetyl-CoA <=> CoA + 3-Oxo-OPC6-CoA (R07895, EC 2.3.1.16). Catalysed by acetyl-CoA acyltransferase: BVH74_12895.
3-Oxo-OPC4-CoA => (+)-7-Isojasmonic acid CoA. (+)-7-Isojasmonic acid CoA + Acetyl-CoA <=> CoA + 3-Oxo-OPC4-CoA (R07899, EC 2.3.1.16). Catalysed by acetyl-CoA acyltransferase: BVH74_12895.
